Sulfur metabolism - Falco cherrug (Saker falcon)
KEGG pathway fch00920
Organism: Falco cherrug (Saker falcon) (Eukaryotes > Animals > Birds > Falconiformes)
Projected from a reference pathway through KEGG orthologs, so not all of it need apply to this organism.
Class: Metabolism > Energy metabolism

[Reactions]
* Sulfate <=> Adenylyl sulfate. ATP + Sulfate <=> Diphosphate + Adenylyl sulfate (R00529, EC 2.7.7.4). Catalysed by 3'-phosphoadenosine 5'-phosphosulfate synthase: PAPSS1 (102046966), PAPSS2 (102054704).
* Adenylyl sulfate => 3'-Phosphoadenylyl sulfate. ATP + Adenylyl sulfate <=> ADP + 3'-Phosphoadenylyl sulfate (R00509, EC 2.7.1.25). Catalysed by 3'-phosphoadenosine 5'-phosphosulfate synthase: PAPSS1, PAPSS2.
* 3'-Phosphoadenylyl sulfate => Adenylyl sulfate. 3'-Phosphoadenylyl sulfate + H2O <=> Adenylyl sulfate + Orthophosphate (R00508, EC 3.1.3.7). Catalysed by 3'(2'), 5'-bisphosphate nucleotidase: BPNT1 (102047615); Golgi-resident PAP phosphatase: BPNT2 (102056114).
* Hydrogen sulfide => S-Sulfanylglutathione. Hydrogen sulfide + Glutathione + Quinone <=> S-Sulfanylglutathione + Hydroquinone (R11929, EC 1.8.5.8). Catalysed by eukaryotic sulfide quinone oxidoreductase: SQOR (102052821).
* Methanethiol => Hydrogen sulfide. Methanethiol + Oxygen + H2O <=> Hydrogen sulfide + Formaldehyde + Hydrogen peroxide (R01851, EC 1.8.3.4). Catalysed by methanethiol oxidase: 102047069, 102046898, 102054523.
* Thiosulfate => Sulfite. Thiosulfate + Cyanide ion <=> Sulfite + Thiocyanate (R01931, EC 2.8.1.1). Catalysed by thiosulfate/3-mercaptopyruvate sulfurtransferase: TST (102051906), MPST (114014232).
